# Other glycan degradation - Salinibacter ruber DSM 13855
KEGG pathway sru00511
Organism: Salinibacter ruber DSM 13855 (Prokaryotes > Bacteria > Rhodothermota > Salinibacter)
Genes are placed on KEGG's reference pathway by orthology. The organism may not use every step.
Class: Metabolism > Glycan biosynthesis and metabolism

Genes
chb (SRU_0368): beta-N-acetylhexosaminidase [K12373; EC 3.2.1.52]
aspG (SRU_2652): asparaginase [K01444; EC 3.5.1.26]
